Organism: Arabidopsis thaliana
Source: MapMan bin assignment (PLAZA 5.0)

Genes assigned to this bin (2):
- MIM (P-loop containing nucleoside triphosphate hydrolases superfamily protein)
- SMC6A (structural maintenance of chromosomes 6A)

MapMan bin: DNA damage response > homologous recombination repair (HR) > Smc5-Smc6 complex > NSE2-SMC5-SMC6 subcomplex > component SMC6
Identifier: 14.3.6.1.2
Parent bin: DNA damage response > homologous recombination repair (HR) > Smc5-Smc6 complex > NSE2-SMC5-SMC6 subcomplex
